A KEGG organism pathway
Organism: Janthinobacterium svalbardensis (Prokaryotes > Bacteria > Betaproteobacteria > Janthinobacterium)
Derived from the reference map by orthology, which does not show that the pathway is active here.

Reactions:
* 1-Hydroxymethylnaphthalene => 1-Naphthaldehyde. 1-Hydroxymethylnaphthalene + NAD+ <=> 1-Naphthaldehyde + NADH + H+ (R06917, EC 1.1.1.1). Catalysed by S-(hydroxymethyl)glutathione dehydrogenase / alcohol dehydrogenase: CNX70_04170, CNX70_05170; alcohol dehydrogenase, propanol-preferring: CNX70_15760.
* (2-Naphthyl)methanol => 2-Naphthaldehyde. (2-Naphthyl)methanol + NAD+ <=> 2-Naphthaldehyde + NADH + H+ (R06927, EC 1.1.1.1). Catalysed by S-(hydroxymethyl)glutathione dehydrogenase / alcohol dehydrogenase: CNX70_04170, CNX70_05170; alcohol dehydrogenase, propanol-preferring: CNX70_15760.

The pathway described above: Naphthalene degradation - Janthinobacterium svalbardensis
KEGG pathway jsv00626
Class: Metabolism > Xenobiotics biodegradation and metabolism
